MapMan bin: Photosynthesis > photophosphorylation > chlororespiration > NADH dehydrogenase-like (NDH) complex > subcomplex A > component NdhO
Species: Lotus japonicus
Database: MapMan bin assignment (PLAZA 5.0)
Identifier: 1.1.8.1.2.8
Parent bin: Photosynthesis > photophosphorylation > chlororespiration > NADH dehydrogenase-like (NDH) complex > subcomplex A

Genes assigned to this bin (1):
- Lj1g0016732
